Organism: Homo sapiens
Evidence: text mining, prediction, high-throughput screens or automatic expansion of pathway diagrams; not curated as such by hand

Text-mined or predicted regulation:
1. Transcription factors without a cited paper, each regulates transcription of [this gene product]: EPAS1, SETDB1 [ReMap, DoRothEA confidence D]; YY1 [ENCODE-proximal]; ZNF274 [ARACNe-GTEx, HOCOMOCO, ReMap, DoRothEA confidence B]

Target: ZNF577
Identifier: Q9BSK1
Protein name: Zinc finger protein 577